ORGLA01G0069400 targets (part 1 of 5)
Oryza glaberrima, PlantRegMap

Method: promoter motif matches that lie in conserved elements or pass the FunTFBS conservation filter

Targets with a functional binding site (FunTFBS) (1993):
COQ6, eif(iso)4g, EPlOGLG00000000154, EPlOGLG00000000392, EPlOGLG00000000789, EPlOGLG00000000947, EPlOGLG00000000980, EPlOGLG00000001218, EPlOGLG00000001387, EPlOGLG00000001395, EPlOGLG00000001490, EPlOGLG00000001505, EPlOGLG00000001620, EPlOGLG00000001622, EPlOGLG00000001788, EPlOGLG00000001838, EPlOGLG00000001857, EPlOGLG00000001888, EPlOGLG00000001931, EPlOGLG00000001944, EPlOGLG00000001967, EPlOGLG00000001993, EPlOGLG00000001996, EPlOGLG00000002052, EPlOGLG00000002153,
EPlOGLG00000002244, EPlOGLG00000002434, EPlOGLG00000002555, EPlOGLG00000002584, EPlOGLG00000002859, EPlOGLG00000003090, EPlOGLG00000003093, EPlOGLG00000003098, EPlOGLG00000003103, EPlOGLG00000003179, EPlOGLG00000003182, EPlOGLG00000003807, EPlOGLG00000003944, EPlOGLG00000003945, EPlOGLG00000003994, EPlOGLG00000004050, EPlOGLG00000004092, EPlOGLG00000004126, EPlOGLG00000004367, EPlOGLG00000004437, EPlOGLG00000004464, EPlOGLG00000004539, EPlOGLG00000004541, EPlOGLG00000004901, EPlOGLG00000004952,
EPlOGLG00000004992, EPlOGLG00000005102, EPlOGLG00000005576, EPlOGLG00000005577, EPlOGLG00000005676, EPlOGLG00000005885, EPlOGLG00000005942, EPlOGLG00000006568, EPlOGLG00000007236, EPlOGLG00000007248, EPlOGLG00000007316, EPlOGLG00000007509, EPlOGLG00000007813, EPlOGLG00000008085, EPlOGLG00000008272, EPlOGLG00000008506, EPlOGLG00000008698, EPlOGLG00000008822, EPlOGLG00000008960, EPlOGLG00000009093, EPlOGLG00000009283, EPlOGLG00000009553, EPlOGLG00000009602, EPlOGLG00000009655, EPlOGLG00000009921,
EPlOGLG00000010198, EPlOGLG00000010509, EPlOGLG00000010819, EPlOGLG00000011213, EPlOGLG00000011651, EPlOGLG00000011673, EPlOGLG00000011875, EPlOGLG00000011969, EPlOGLG00000012424, EPlOGLG00000012470, EPlOGLG00000012546, EPlOGLG00000012723, EPlOGLG00000012724, EPlOGLG00000012784, EPlOGLG00000012800, EPlOGLG00000012875, EPlOGLG00000012930, EPlOGLG00000012935, EPlOGLG00000013133, EPlOGLG00000013228, EPlOGLG00000013610, EPlOGLG00000014192, EPlOGLG00000015190, EPlOGLG00000015258, EPlOGLG00000015400,
EPlOGLG00000015422, EPlOGLG00000015582, EPlOGLG00000015753, EPlOGLG00000015978, EPlOGLG00000016077, EPlOGLG00000016191, EPlOGLG00000016323, EPlOGLG00000016413, EPlOGLG00000016461, EPlOGLG00000016484, EPlOGLG00000016485, EPlOGLG00000016487, EPlOGLG00000016543, EPlOGLG00000016544, EPlOGLG00000016548, EPlOGLG00000016582, EPlOGLG00000016600, EPlOGLG00000016718, EPlOGLG00000016736, EPlOGLG00000016750, EPlOGLG00000016796, EPlOGLG00000016804, EPlOGLG00000017028, EPlOGLG00000017154, EPlOGLG00000017485,
EPlOGLG00000017609, EPlOGLG00000017629, EPlOGLG00000017874, EPlOGLG00000018030, EPlOGLG00000018043, EPlOGLG00000018444, EPlOGLG00000018454, EPlOGLG00000018539, EPlOGLG00000018606, EPlOGLG00000018615, EPlOGLG00000018704, EPlOGLG00000018869, EPlOGLG00000019072, EPlOGLG00000019157, EPlOGLG00000019280, EPlOGLG00000019412, EPlOGLG00000019591, EPlOGLG00000019595, EPlOGLG00000019807, EPlOGLG00000019815, EPlOGLG00000019846, EPlOGLG00000019850, EPlOGLG00000019859, EPlOGLG00000019893, EPlOGLG00000019918,
EPlOGLG00000019996, EPlOGLG00000020017, EPlOGLG00000020068, EPlOGLG00000020094, EPlOGLG00000020167, EPlOGLG00000020189, EPlOGLG00000020201, EPlOGLG00000020221, EPlOGLG00000020226, EPlOGLG00000020232, EPlOGLG00000020233, EPlOGLG00000020296, EPlOGLG00000020459, EPlOGLG00000020476, EPlOGLG00000020523, EPlOGLG00000020861, EPlOGLG00000020900, EPlOGLG00000021002, EPlOGLG00000021331, EPlOGLG00000021343, EPlOGLG00000021756, EPlOGLG00000022616, EPlOGLG00000022740, EPlOGLG00000022946, EPlOGLG00000023131,
EPlOGLG00000023603, EPlOGLG00000023658, EPlOGLG00000023681, EPlOGLG00000023725, EPlOGLG00000023799, EPlOGLG00000023947, EPlOGLG00000023967, EPlOGLG00000023990, EPlOGLG00000023995, EPlOGLG00000024253, EPlOGLG00000024348, EPlOGLG00000024395, EPlOGLG00000024557, EPlOGLG00000024559, EPlOGLG00000024731, EPlOGLG00000024801, EPlOGLG00000025010, EPlOGLG00000025094, EPlOGLG00000025167, EPlOGLG00000025262, EPlOGLG00000025266, EPlOGLG00000025276, EPlOGLG00000025381, EPlOGLG00000025427, EPlOGLG00000025437,
EPlOGLG00000025446, EPlOGLG00000025449, EPlOGLG00000025469, EPlOGLG00000025482, EPlOGLG00000025604, EPlOGLG00000025872, EPlOGLG00000025974, EPlOGLG00000026082, EPlOGLG00000026241, EPlOGLG00000026311, EPlOGLG00000026316, EPlOGLG00000026350, EPlOGLG00000026544, EPlOGLG00000026929, EPlOGLG00000026961, EPlOGLG00000026989, EPlOGLG00000027103, EPlOGLG00000027220, EPlOGLG00000027515, EPlOGLG00000027891, EPlOGLG00000027988, EPlOGLG00000028013, EPlOGLG00000028176, EPlOGLG00000028219, EPlOGLG00000028228,
EPlOGLG00000028355, EPlOGLG00000028377, EPlOGLG00000028409, EPlOGLG00000028563, EPlOGLG00000028652, EPlOGLG00000028729, EPlOGLG00000028891, EPlOGLG00000029294, EPlOGLG00000029461, EPlOGLG00000029473, EPlOGLG00000029513, EPlOGLG00000029553, EPlOGLG00000029633, EPlOGLG00000029652, EPlOGLG00000029786, EPlOGLG00000029909, EPlOGLG00000029926, EPlOGLG00000029960, EPlOGLG00000029987, EPlOGLG00000030019, EPlOGLG00000030097, EPlOGLG00000030445, EPlOGLG00000030454, EPlOGLG00000030527, EPlOGLG00000030622,
EPlOGLG00000031339, EPlOGLG00000031357, EPlOGLG00000031378, EPlOGLG00000031411, EPlOGLG00000031495, EPlOGLG00000031506, EPlOGLG00000031715, EPlOGLG00000031749, EPlOGLG00000031774, EPlOGLG00000031836, EPlOGLG00000031852, EPlOGLG00000032032, EPlOGLG00000032155, EPlOGLG00000032221, EPlOGLG00000032981, EPlOGLG00000033566, EPlOGLG00000033575, EPlOGLG00000033604, EPlOGLG00000033661, EPlOGLG00000033821, EPlOGLG00000033951, EPlOGLG00000034123, EPlOGLG00000034272, EPlOGLG00000034360, EPlOGLG00000034401,
EPlOGLG00000034442, EPlOGLG00000034580, EPlOGLG00000034788, EPlOGLG00000035028, EPlOGLG00000035048, EPlOGLG00000035612, EPlOGLG00000035629, EPlOGLG00000035814, EPlOGLG00000035817, EPlOGLG00000035917, EPlOGLG00000035980, EPlOGLG00000036125, EPlOGLG00000036149, EPlOGLG00000036174, EPlOGLG00000036414, EPlOGLG00000036429, EPlOGLG00000036454, EPlOGLG00000036893, EPlOGLG00000037177, EPlOGLG00000037501, EPlOGLG00000037539, EPlOGLG00000037605, EPlOGLG00000037656, EPlOGLG00000037825, EPlOGLG00000037909,
EPlOGLG00000037948, EPlOGLG00000038133, EPlOGLG00000038142, EPlOGLG00000038158, EPlOGLG00000038524, EPlOGLG00000038649, EPlOGLG00000038687, EPlOGLG00000038724, EPlOGLG00000038930, EPlOGLG00000039223, EPlOGLG00000039367, EPlOGLG00000039492, EPlOGLG00000039521, EPlOGLG00000039566, EPlOGLG00000039669, EPlOGLG00000039713, EPlOGLG00000040017, EPlOGLG00000040151, EPlOGLG00000040227, EPlOGLG00000040228, EPlOGLG00000040634, EPlOGLG00000040656, EPlOGLG00000040973, EPlOGLG00000040982, EPlOGLG00000040986,
EPlOGLG00000041002, EPlOGLG00000041003, EPlOGLG00000041055, G15, MCM7, MED20, MENG, Ogl12g0016G16_8, Ogla0116K10.2, ORGLA01G0001900, ORGLA01G0004400, ORGLA01G0005700, ORGLA01G0006000, ORGLA01G0006600, ORGLA01G0008000, ORGLA01G0010500, ORGLA01G0013600, ORGLA01G0018300, ORGLA01G0021100, ORGLA01G0021600, ORGLA01G0022300, ORGLA01G0023400, ORGLA01G0030500, ORGLA01G0033800, ORGLA01G0035900,
ORGLA01G0042200, ORGLA01G0044300, ORGLA01G0045800, ORGLA01G0047800, ORGLA01G0048700, ORGLA01G0049700, ORGLA01G0054500, ORGLA01G0056100, ORGLA01G0056600, ORGLA01G0060400, ORGLA01G0060800, ORGLA01G0060900, ORGLA01G0061700, ORGLA01G0061900, ORGLA01G0062900, ORGLA01G0063400, ORGLA01G0065500, ORGLA01G0067500, ORGLA01G0069500, ORGLA01G0069600, ORGLA01G0071500, ORGLA01G0071800, ORGLA01G0073600, ORGLA01G0073800, ORGLA01G0077900,
ORGLA01G0079200, ORGLA01G0080900, ORGLA01G0082000, ORGLA01G0084400, ORGLA01G0085600, ORGLA01G0086000, ORGLA01G0087100, ORGLA01G0087500, ORGLA01G0088900, ORGLA01G0091000, ORGLA01G0091300, ORGLA01G0094000, ORGLA01G0096100, ORGLA01G0096200, ORGLA01G0097000, ORGLA01G0098900, ORGLA01G0099800, ORGLA01G0105600, ORGLA01G0106800, ORGLA01G0106900, ORGLA01G0107500, ORGLA01G0109600, ORGLA01G0112000, ORGLA01G0112100, ORGLA01G0113200,
ORGLA01G0124400, ORGLA01G0124500, ORGLA01G0125700, ORGLA01G0141400, ORGLA01G0142300, ORGLA01G0143000, ORGLA01G0145300, ORGLA01G0145400, ORGLA01G0147700, ORGLA01G0148000, ORGLA01G0154800, ORGLA01G0154900, ORGLA01G0155300, ORGLA01G0156300, ORGLA01G0156500, ORGLA01G0157400, ORGLA01G0164400, ORGLA01G0164500, ORGLA01G0167100, ORGLA01G0167300, ORGLA01G0171200, ORGLA01G0171400, ORGLA01G0171700, ORGLA01G0173200, ORGLA01G0178900,
ORGLA01G0180000, ORGLA01G0181500, ORGLA01G0185100, ORGLA01G0188800, ORGLA01G0190200, ORGLA01G0195000, ORGLA01G0200000, ORGLA01G0203500, ORGLA01G0207300, ORGLA01G0208000, ORGLA01G0209000, ORGLA01G0213600, ORGLA01G0215700, ORGLA01G0217700, ORGLA01G0218500, ORGLA01G0219000, ORGLA01G0222400, ORGLA01G0222900, ORGLA01G0224800, ORGLA01G0228300, ORGLA01G0230300, ORGLA01G0233600, ORGLA01G0234000, ORGLA01G0234100, ORGLA01G0234500,
ORGLA01G0237900, ORGLA01G0239300, ORGLA01G0240800, ORGLA01G0241300, ORGLA01G0248100, ORGLA01G0248900, ORGLA01G0249000, ORGLA01G0250400, ORGLA01G0251400, ORGLA01G0251500, ORGLA01G0254000, ORGLA01G0259200, ORGLA01G0259300, ORGLA01G0259500, ORGLA01G0260800, ORGLA01G0261000, ORGLA01G0261400, ORGLA01G0262000, ORGLA01G0266100, ORGLA01G0267100, ORGLA01G0268300, ORGLA01G0269500, ORGLA01G0270100, ORGLA01G0270300, ORGLA01G0271700,
ORGLA01G0276400, ORGLA01G0278000, ORGLA01G0278100, ORGLA01G0279100, ORGLA01G0279200, ORGLA01G0282600, ORGLA01G0282700, ORGLA01G0283500, ORGLA01G0284000, ORGLA01G0284100, ORGLA01G0285600, ORGLA01G0286000, ORGLA01G0287700, ORGLA01G0288400, ORGLA01G0292400, ORGLA01G0293000, ORGLA01G0293400, ORGLA01G0294000, ORGLA01G0295800, ORGLA01G0297200, ORGLA01G0297300, ORGLA01G0297600, ORGLA01G0299200, ORGLA01G0300900, ORGLA01G0302900,
ORGLA01G0303500, ORGLA01G0306800, ORGLA01G0310900, ORGLA01G0312200, ORGLA01G0313600, ORGLA01G0314500, ORGLA01G0316500, ORGLA01G0322200, ORGLA01G0322700, ORGLA01G0325100, ORGLA01G0327200, ORGLA01G0327900, ORGLA01G0328000, ORGLA01G0328400, ORGLA01G0328700, ORGLA01G0332500, ORGLA01G0334300, ORGLA01G0345200, ORGLA01G0346000, ORGLA01G0348300, ORGLA01G0351500, ORGLA01G0352200, ORGLA01G0354400, ORGLA01G0355200, ORGLA01G0355300,
ORGLA01G0356600, ORGLA01G0361700, ORGLA01G0361900, ORGLA01G0362400, ORGLA01G0363100, ORGLA01G0364200, ORGLA01G0371300, ORGLA01G0372600, ORGLA01G0375100, ORGLA01G0375900, ORGLA01G0377200, ORGLA01G0377400, ORGLA01G0378400, ORGLA01G0378500, ORGLA01G0380900, ORGLA01G0383400, ORGLA01G0384300, ORGLA01G0385300, ORGLA01G0385500, ORGLA01G0387600, ORGLA01G0389800, ORGLA01G0393400, ORGLA01G0395200, ORGLA01G0396500, ORGLA01G0400000,
ORGLA01G0402900, ORGLA01G0403300, ORGLA01G0405000, ORGLA01G0406500, ORGLA01G0407400, ORGLA01G0408600, ORGLA02G0001100, ORGLA02G0004300, ORGLA02G0005100, ORGLA02G0005200, ORGLA02G0006700, ORGLA02G0011000, ORGLA02G0012200, ORGLA02G0013000, ORGLA02G0013500, ORGLA02G0013800, ORGLA02G0013900, ORGLA02G0014200, ORGLA02G0014600, ORGLA02G0014700, ORGLA02G0015600, ORGLA02G0016800, ORGLA02G0018600, ORGLA02G0019800, ORGLA02G0020200,
ORGLA02G0021100, ORGLA02G0021400, ORGLA02G0022300, ORGLA02G0022400, ORGLA02G0023300, ORGLA02G0023400, ORGLA02G0025100, ORGLA02G0026200, ORGLA02G0027300, ORGLA02G0027400, ORGLA02G0028200, ORGLA02G0029000, ORGLA02G0030500, ORGLA02G0033800, ORGLA02G0036300, ORGLA02G0036700, ORGLA02G0041200, ORGLA02G0042600, ORGLA02G0045800, ORGLA02G0047100, ORGLA02G0047800, ORGLA02G0051300, ORGLA02G0054800, ORGLA02G0055000, ORGLA02G0055800,
ORGLA02G0056100, ORGLA02G0061100, ORGLA02G0061800, ORGLA02G0064200, ORGLA02G0066300, ORGLA02G0066700, ORGLA02G0068000, ORGLA02G0068900, ORGLA02G0069400, ORGLA02G0070200, ORGLA02G0070600, ORGLA02G0070700, ORGLA02G0070900, ORGLA02G0071800, ORGLA02G0073300, ORGLA02G0077500, ORGLA02G0081800, ORGLA02G0082900, ORGLA02G0083500, ORGLA02G0084100, ORGLA02G0084400, ORGLA02G0090000, ORGLA02G0091600, ORGLA02G0093000, ORGLA02G0093200,
ORGLA02G0093300, ORGLA02G0094400, ORGLA02G0094800, ORGLA02G0094900, ORGLA02G0096200, ORGLA02G0098800, ORGLA02G0099300, ORGLA02G0101800, ORGLA02G0106600, ORGLA02G0108600, ORGLA02G0109800, ORGLA02G0113200, ORGLA02G0113400, ORGLA02G0116100, ORGLA02G0120900, ORGLA02G0122800, ORGLA02G0125200, ORGLA02G0127500, ORGLA02G0127600, ORGLA02G0136300, ORGLA02G0137900, ORGLA02G0138800, ORGLA02G0139600, ORGLA02G0141100, ORGLA02G0147200,
ORGLA02G0150700, ORGLA02G0151100, ORGLA02G0153500, ORGLA02G0158300, ORGLA02G0160800, ORGLA02G0162000, ORGLA02G0162200, ORGLA02G0162800, ORGLA02G0163500, ORGLA02G0166700, ORGLA02G0168200, ORGLA02G0169000, ORGLA02G0169300, ORGLA02G0172700, ORGLA02G0175000, ORGLA02G0175100, ORGLA02G0176500, ORGLA02G0177800, ORGLA02G0179400, ORGLA02G0179500, ORGLA02G0182300, ORGLA02G0184300, ORGLA02G0185700, ORGLA02G0186600, ORGLA02G0187000,
ORGLA02G0191500, ORGLA02G0194300, ORGLA02G0200100, ORGLA02G0200400, ORGLA02G0200500, ORGLA02G0205400, ORGLA02G0205800, ORGLA02G0206100, ORGLA02G0206300, ORGLA02G0207700, ORGLA02G0209600, ORGLA02G0220800, ORGLA02G0222600, ORGLA02G0223800, ORGLA02G0224800, ORGLA02G0229500, ORGLA02G0237200, ORGLA02G0239900, ORGLA02G0246500, ORGLA02G0247200, ORGLA02G0247300, ORGLA02G0249200, ORGLA02G0249400, ORGLA02G0252100, ORGLA02G0254700,
ORGLA02G0255300, ORGLA02G0257600, ORGLA02G0259500, ORGLA02G0263900, ORGLA02G0264800, ORGLA02G0266500, ORGLA02G0267300, ORGLA02G0270200, ORGLA02G0270700, ORGLA02G0275000, ORGLA02G0277300, ORGLA02G0284900, ORGLA02G0285000, ORGLA02G0287200, ORGLA02G0287500, ORGLA02G0287600, ORGLA02G0289100, ORGLA02G0291900, ORGLA02G0292000, ORGLA02G0295100, ORGLA02G0296300, ORGLA02G0298100, ORGLA02G0301300, ORGLA02G0302800, ORGLA02G0305400,
ORGLA02G0308400, ORGLA02G0309500, ORGLA02G0310100, ORGLA02G0310300, ORGLA02G0311700, ORGLA02G0312800, ORGLA02G0315100, ORGLA02G0317400, ORGLA02G0318500, ORGLA02G0319800, ORGLA02G0320200, ORGLA02G0322600, ORGLA02G0323000, ORGLA02G0324300, ORGLA02G0325000, ORGLA02G0325100, ORGLA02G0326200, ORGLA02G0326300, ORGLA02G0326700, ORGLA02G0328800, ORGLA02G0329700, ORGLA02G0331000, ORGLA02G0331700, ORGLA02G0334700, ORGLA02G0334900,
ORGLA02G0336400, ORGLA02G0336500, ORGLA02G0336600, ORGLA02G0337500, ORGLA02G0337600, ORGLA02G0340900, ORGLA02G0341000, ORGLA02G0347800, ORGLA02G0350900, ORGLA02G0360600, ORGLA02G0360900, ORGLA03G0005300, ORGLA03G0005400, ORGLA03G0006000, ORGLA03G0006600, ORGLA03G0009000, ORGLA03G0009500, ORGLA03G0009700, ORGLA03G0010700, ORGLA03G0010800, ORGLA03G0012100, ORGLA03G0014700, ORGLA03G0015800, ORGLA03G0017400, ORGLA03G0017500,
ORGLA03G0018300, ORGLA03G0019400, ORGLA03G0023000, ORGLA03G0023100, ORGLA03G0027100, ORGLA03G0030000, ORGLA03G0032900, ORGLA03G0033300, ORGLA03G0034400, ORGLA03G0035400, ORGLA03G0036000, ORGLA03G0037300, ORGLA03G0040600, ORGLA03G0040800, ORGLA03G0040900, ORGLA03G0041200, ORGLA03G0041600, ORGLA03G0042000, ORGLA03G0042200, ORGLA03G0044000, ORGLA03G0044500, ORGLA03G0046200, ORGLA03G0046600, ORGLA03G0046800, ORGLA03G0047000,
ORGLA03G0047300, ORGLA03G0049400, ORGLA03G0049700, ORGLA03G0050500, ORGLA03G0051500, ORGLA03G0052600, ORGLA03G0052900, ORGLA03G0053000, ORGLA03G0053400, ORGLA03G0053600, ORGLA03G0054100, ORGLA03G0054800, ORGLA03G0056600, ORGLA03G0057800, ORGLA03G0061700, ORGLA03G0063500, ORGLA03G0064400, ORGLA03G0065300, ORGLA03G0066800, ORGLA03G0067900, ORGLA03G0069600, ORGLA03G0070300, ORGLA03G0070900, ORGLA03G0071900, ORGLA03G0075100,
ORGLA03G0075200, ORGLA03G0077400, ORGLA03G0079000, ORGLA03G0081000, ORGLA03G0081400, ORGLA03G0081500, ORGLA03G0081800, ORGLA03G0085700, ORGLA03G0091200, ORGLA03G0095300, ORGLA03G0096600, ORGLA03G0096700, ORGLA03G0098600, ORGLA03G0098800, ORGLA03G0099100, ORGLA03G0100400, ORGLA03G0104400, ORGLA03G0104700, ORGLA03G0105000, ORGLA03G0105300, ORGLA03G0108700, ORGLA03G0110500, ORGLA03G0111500, ORGLA03G0114500, ORGLA03G0114700,
ORGLA03G0117600, ORGLA03G0119800, ORGLA03G0122100, ORGLA03G0123400, ORGLA03G0125300, ORGLA03G0126500, ORGLA03G0126700, ORGLA03G0127300, ORGLA03G0131300, ORGLA03G0131500, ORGLA03G0132600, ORGLA03G0133500, ORGLA03G0134700, ORGLA03G0136300, ORGLA03G0136400, ORGLA03G0136500, ORGLA03G0136600, ORGLA03G0138700, ORGLA03G0140900, ORGLA03G0142100, ORGLA03G0142200, ORGLA03G0142300, ORGLA03G0146600, ORGLA03G0146700, ORGLA03G0151500,
ORGLA03G0157000, ORGLA03G0157800, ORGLA03G0158000, ORGLA03G0160800, ORGLA03G0161200, ORGLA03G0165200, ORGLA03G0165600, ORGLA03G0165700, ORGLA03G0166400, ORGLA03G0167200, ORGLA03G0167400, ORGLA03G0169200, ORGLA03G0169400, ORGLA03G0170400, ORGLA03G0172900, ORGLA03G0175600, ORGLA03G0177200, ORGLA03G0177900, ORGLA03G0181300, ORGLA03G0183400, ORGLA03G0183700, ORGLA03G0186800, ORGLA03G0187300, ORGLA03G0189900, ORGLA03G0191000,
ORGLA03G0191300, ORGLA03G0197100, ORGLA03G0197200, ORGLA03G0199600, ORGLA03G0201000, ORGLA03G0202300, ORGLA03G0207200, ORGLA03G0211700, ORGLA03G0212500, ORGLA03G0213600, ORGLA03G0216200, ORGLA03G0219200, ORGLA03G0220000, ORGLA03G0220800, ORGLA03G0223500, ORGLA03G0223600, ORGLA03G0224700, ORGLA03G0225100, ORGLA03G0228200, ORGLA03G0228300, ORGLA03G0228400, ORGLA03G0231500, ORGLA03G0234300, ORGLA03G0236700, ORGLA03G0239400,
ORGLA03G0239900, ORGLA03G0258300, ORGLA03G0260300, ORGLA03G0265200, ORGLA03G0267400, ORGLA03G0267600, ORGLA03G0268300, ORGLA03G0268400, ORGLA03G0280200, ORGLA03G0282100, ORGLA03G0284700, ORGLA03G0286000, ORGLA03G0286200, ORGLA03G0290300, ORGLA03G0293100, ORGLA03G0293700, ORGLA03G0294600, ORGLA03G0299600, ORGLA03G0300000, ORGLA03G0304300, ORGLA03G0304400, ORGLA03G0306000, ORGLA03G0306500, ORGLA03G0307600, ORGLA03G0309500,
ORGLA03G0310000, ORGLA03G0310100, ORGLA03G0313900, ORGLA03G0316700, ORGLA03G0320000, ORGLA03G0322000, ORGLA03G0323000, ORGLA03G0325900, ORGLA03G0326400, ORGLA03G0326900, ORGLA03G0330000, ORGLA03G0332100, ORGLA03G0332400, ORGLA03G0332600, ORGLA03G0334100, ORGLA03G0334500, ORGLA03G0335000, ORGLA03G0336700, ORGLA03G0346000, ORGLA03G0349100, ORGLA03G0350800, ORGLA03G0350900, ORGLA03G0351800, ORGLA03G0352400, ORGLA03G0352600,
ORGLA03G0355600, ORGLA03G0355800, ORGLA03G0359900, ORGLA03G0360000, ORGLA03G0360200, ORGLA03G0360400, ORGLA03G0360500, ORGLA03G0360600, ORGLA03G0362500, ORGLA03G0363100, ORGLA03G0364700, ORGLA03G0364800, ORGLA03G0369500, ORGLA03G0371100, ORGLA03G0373000, ORGLA03G0374300, ORGLA03G0374400, ORGLA03G0375200, ORGLA03G0377800, ORGLA03G0380500, ORGLA03G0381100, ORGLA03G0382600, ORGLA03G0382700, ORGLA03G0384100, ORGLA03G0386000,
ORGLA03G0386900, ORGLA03G0388100, ORGLA03G0388200, ORGLA03G0389400, ORGLA03G0389800, ORGLA03G0403600, ORGLA03G0405900, ORGLA03G0407400, ORGLA03G0407700, ORGLA03G0408200, ORGLA03G0408900, ORGLA03G0410000, ORGLA03G0410900, ORGLA03G0413300, ORGLA03G0416700, ORGLA03G0417100, ORGLA04G0006500, ORGLA04G0011400, ORGLA04G0014400, ORGLA04G0017000, ORGLA04G0022300, ORGLA04G0027400, ORGLA04G0032900, ORGLA04G0033800, ORGLA04G0037200,
ORGLA04G0038400, ORGLA04G0044300, ORGLA04G0046300, ORGLA04G0047600, ORGLA04G0052900, ORGLA04G0056400, ORGLA04G0060800, ORGLA04G0067600, ORGLA04G0071500, ORGLA04G0071800, ORGLA04G0076000, ORGLA04G0080900, ORGLA04G0081300, ORGLA04G0083300, ORGLA04G0087000, ORGLA04G0087100, ORGLA04G0087200, ORGLA04G0090100, ORGLA04G0090200, ORGLA04G0095700, ORGLA04G0096600, ORGLA04G0098000, ORGLA04G0099300, ORGLA04G0100500, ORGLA04G0101100,
ORGLA04G0102900, ORGLA04G0103600, ORGLA04G0108600, ORGLA04G0108900, ORGLA04G0109000, ORGLA04G0112100, ORGLA04G0112300, ORGLA04G0112600, ORGLA04G0113200, ORGLA04G0114400, ORGLA04G0116900, ORGLA04G0121000, ORGLA04G0121400, ORGLA04G0121800, ORGLA04G0123600, ORGLA04G0124200, ORGLA04G0124700, ORGLA04G0127800, ORGLA04G0127900, ORGLA04G0130600, ORGLA04G0132000, ORGLA04G0132400, ORGLA04G0133000, ORGLA04G0133500, ORGLA04G0135300,
ORGLA04G0137300, ORGLA04G0138700, ORGLA04G0138800, ORGLA04G0139800, ORGLA04G0140700, ORGLA04G0140800, ORGLA04G0144700, ORGLA04G0146600, ORGLA04G0147400, ORGLA04G0148500, ORGLA04G0152900, ORGLA04G0154200, ORGLA04G0155700, ORGLA04G0156300, ORGLA04G0158000, ORGLA04G0163200, ORGLA04G0163300, ORGLA04G0163700, ORGLA04G0164800, ORGLA04G0165800, ORGLA04G0166800, ORGLA04G0166900, ORGLA04G0169900, ORGLA04G0170400, ORGLA04G0170800,
ORGLA04G0173000, ORGLA04G0175500, ORGLA04G0177500, ORGLA04G0177700, ORGLA04G0182200, ORGLA04G0183500, ORGLA04G0187200, ORGLA04G0187500, ORGLA04G0189800, ORGLA04G0198800, ORGLA04G0201100, ORGLA04G0201300, ORGLA04G0204500, ORGLA04G0205600, ORGLA04G0206200, ORGLA04G0206900, ORGLA04G0209500, ORGLA04G0209600, ORGLA04G0218300, ORGLA04G0218800, ORGLA04G0220000, ORGLA04G0220100, ORGLA04G0221700, ORGLA04G0223800, ORGLA04G0225300,
ORGLA04G0234200, ORGLA04G0234700, ORGLA04G0235000, ORGLA04G0235100, ORGLA04G0236200, ORGLA04G0238200, ORGLA04G0238300, ORGLA04G0238900, ORGLA04G0243900, ORGLA04G0245000, ORGLA04G0245200, ORGLA04G0246800, ORGLA04G0247300, ORGLA04G0247600, ORGLA04G0248200, ORGLA04G0248500, ORGLA04G0253800, ORGLA04G0254600, ORGLA04G0254900, ORGLA04G0261300, ORGLA04G0261900, ORGLA04G0263300, ORGLA04G0265100, ORGLA04G0268700, ORGLA04G0270000,
ORGLA04G0270500, ORGLA04G0270800, ORGLA04G0271400, ORGLA04G0271500, ORGLA04G0277200, ORGLA04G0281500, ORGLA05G0002500, ORGLA05G0007100, ORGLA05G0008500, ORGLA05G0008700, ORGLA05G0010000, ORGLA05G0015100, ORGLA05G0015300, ORGLA05G0016800, ORGLA05G0017600, ORGLA05G0017800, ORGLA05G0019300, ORGLA05G0021200, ORGLA05G0022300, ORGLA05G0026500, ORGLA05G0027800, ORGLA05G0029500, ORGLA05G0030700, ORGLA05G0030900, ORGLA05G0031600,
ORGLA05G0033400, ORGLA05G0033800, ORGLA05G0035600, ORGLA05G0035700, ORGLA05G0041500, ORGLA05G0045100, ORGLA05G0046000, ORGLA05G0046200, ORGLA05G0048200, ORGLA05G0048500, ORGLA05G0048700, ORGLA05G0051100, ORGLA05G0051300, ORGLA05G0052100, ORGLA05G0055200, ORGLA05G0056300, ORGLA05G0057100, ORGLA05G0058000, ORGLA05G0060400, ORGLA05G0060600, ORGLA05G0064500, ORGLA05G0066400, ORGLA05G0068800, ORGLA05G0069800, ORGLA05G0071500,
ORGLA05G0072000, ORGLA05G0073900, ORGLA05G0079200, ORGLA05G0083500, ORGLA05G0083900, ORGLA05G0085700, ORGLA05G0087100, ORGLA05G0089400, ORGLA05G0093300, ORGLA05G0097200, ORGLA05G0100000, ORGLA05G0105000, ORGLA05G0109400, ORGLA05G0111300, ORGLA05G0112700, ORGLA05G0112800, ORGLA05G0115400, ORGLA05G0115600, ORGLA05G0116000, ORGLA05G0117000, ORGLA05G0124100, ORGLA05G0127300, ORGLA05G0128700, ORGLA05G0128800, ORGLA05G0129400,
ORGLA05G0130900, ORGLA05G0131500, ORGLA05G0131700, ORGLA05G0134400, ORGLA05G0135800, ORGLA05G0137000, ORGLA05G0137300, ORGLA05G0142000, ORGLA05G0143000, ORGLA05G0144600, ORGLA05G0145500, ORGLA05G0146100, ORGLA05G0150700, ORGLA05G0154100, ORGLA05G0157300, ORGLA05G0160100, ORGLA05G0161300, ORGLA05G0163300, ORGLA05G0163600, ORGLA05G0164400, ORGLA05G0166300, ORGLA05G0166400, ORGLA05G0167800, ORGLA05G0167900, ORGLA05G0171200,
ORGLA05G0172100, ORGLA05G0172800, ORGLA05G0173700, ORGLA05G0180900, ORGLA05G0182500, ORGLA05G0182600, ORGLA05G0185800, ORGLA05G0186500, ORGLA05G0187900, ORGLA05G0189900, ORGLA05G0190000, ORGLA05G0191800, ORGLA05G0193400, ORGLA05G0195900, ORGLA05G0196200, ORGLA05G0197100, ORGLA05G0199900, ORGLA05G0202100, ORGLA05G0204000, ORGLA05G0205000, ORGLA05G0205100, ORGLA05G0208900, ORGLA05G0213600, ORGLA05G0215400, ORGLA05G0216600,
ORGLA05G0217300, ORGLA05G0219100, ORGLA05G0219300, ORGLA05G0221000, ORGLA05G0225900, ORGLA05G0226300, ORGLA05G0226600, ORGLA05G0227400, ORGLA05G0228800, ORGLA05G0229000, ORGLA05G0231000, ORGLA05G0233100, ORGLA05G0233200, ORGLA05G0233300, ORGLA05G0235700, ORGLA05G0238900, ORGLA05G0245100, ORGLA06G0007300, ORGLA06G0010200, ORGLA06G0013700, ORGLA06G0016200, ORGLA06G0017300, ORGLA06G0018700, ORGLA06G0020400, ORGLA06G0021500,
ORGLA06G0023200, ORGLA06G0023500, ORGLA06G0028100, ORGLA06G0028400, ORGLA06G0028900, ORGLA06G0031400, ORGLA06G0035000, ORGLA06G0037300, ORGLA06G0039000, ORGLA06G0039900, ORGLA06G0041600, ORGLA06G0042100, ORGLA06G0043100, ORGLA06G0044100, ORGLA06G0047300, ORGLA06G0048500, ORGLA06G0051000, ORGLA06G0052500, ORGLA06G0054200, ORGLA06G0056200, ORGLA06G0056300, ORGLA06G0058000, ORGLA06G0058700, ORGLA06G0063100, ORGLA06G0064600,
ORGLA06G0064700, ORGLA06G0066400, ORGLA06G0067800, ORGLA06G0070100, ORGLA06G0070200, ORGLA06G0070900, ORGLA06G0075400, ORGLA06G0080600, ORGLA06G0081100, ORGLA06G0082900, ORGLA06G0087600, ORGLA06G0087700, ORGLA06G0088200, ORGLA06G0088900, ORGLA06G0090000, ORGLA06G0091500, ORGLA06G0092200, ORGLA06G0092400, ORGLA06G0096100, ORGLA06G0102800, ORGLA06G0103800, ORGLA06G0105600, ORGLA06G0109500, ORGLA06G0114200, ORGLA06G0118200,
ORGLA06G0119500, ORGLA06G0120100, ORGLA06G0120300, ORGLA06G0127200, ORGLA06G0127600, ORGLA06G0132400, ORGLA06G0134200, ORGLA06G0137100, ORGLA06G0139900, ORGLA06G0143100, ORGLA06G0145400, ORGLA06G0152200, ORGLA06G0152500, ORGLA06G0152700, ORGLA06G0154300, ORGLA06G0156800, ORGLA06G0156900, ORGLA06G0160700, ORGLA06G0165600, ORGLA06G0167800, ORGLA06G0172000, ORGLA06G0175700, ORGLA06G0175800, ORGLA06G0177900, ORGLA06G0179100,
ORGLA06G0183700, ORGLA06G0184800, ORGLA06G0189000, ORGLA06G0193000, ORGLA06G0194300, ORGLA06G0197100, ORGLA06G0197500, ORGLA06G0200300, ORGLA06G0201000, ORGLA06G0201500, ORGLA06G0201600, ORGLA06G0201800, ORGLA06G0204800, ORGLA06G0218300, ORGLA06G0218600, ORGLA06G0218700, ORGLA06G0219500, ORGLA06G0220700, ORGLA06G0223700, ORGLA06G0224200, ORGLA06G0225000, ORGLA06G0226000, ORGLA06G0226100, ORGLA06G0226500, ORGLA06G0226700,
ORGLA06G0227400, ORGLA06G0228700, ORGLA06G0230300, ORGLA06G0231400, ORGLA06G0234000, ORGLA06G0235000, ORGLA06G0235100, ORGLA06G0235200, ORGLA06G0235400, ORGLA06G0235800, ORGLA06G0238500, ORGLA06G0242400, ORGLA06G0244800, ORGLA06G0245300, ORGLA06G0272800, ORGLA06G0277300, ORGLA06G0277800, ORGLA06G0278800, ORGLA06G0291500, ORGLA06G0292100, ORGLA06G0294300, ORGLA06G0295300, ORGLA06G0298300, ORGLA06G0301000, ORGLA07G0006000,
ORGLA07G0006900, ORGLA07G0007800, ORGLA07G0008300, ORGLA07G0008400, ORGLA07G0009400, ORGLA07G0012700, ORGLA07G0016700, ORGLA07G0019600, ORGLA07G0019900, ORGLA07G0020100, ORGLA07G0021800, ORGLA07G0027500, ORGLA07G0027900, ORGLA07G0032600, ORGLA07G0032700, ORGLA07G0033200, ORGLA07G0034800, ORGLA07G0039900, ORGLA07G0041600, ORGLA07G0042300, ORGLA07G0043600, ORGLA07G0046100, ORGLA07G0047100, ORGLA07G0047300, ORGLA07G0049500,
ORGLA07G0051400, ORGLA07G0054400, ORGLA07G0056500, ORGLA07G0058300, ORGLA07G0058500, ORGLA07G0059000, ORGLA07G0063900, ORGLA07G0066800, ORGLA07G0067700, ORGLA07G0069300, ORGLA07G0074300, ORGLA07G0076100, ORGLA07G0076400, ORGLA07G0079100, ORGLA07G0079400, ORGLA07G0086600, ORGLA07G0091100, ORGLA07G0093700, ORGLA07G0095700, ORGLA07G0102700, ORGLA07G0103900, ORGLA07G0105800, ORGLA07G0107600, ORGLA07G0115100, ORGLA07G0115500,
ORGLA07G0127200, ORGLA07G0130200, ORGLA07G0130400, ORGLA07G0131300, ORGLA07G0131400, ORGLA07G0132800, ORGLA07G0137500, ORGLA07G0141300, ORGLA07G0142100, ORGLA07G0143000, ORGLA07G0143400, ORGLA07G0147500, ORGLA07G0147700, ORGLA07G0149700, ORGLA07G0150000, ORGLA07G0151700, ORGLA07G0153500, ORGLA07G0154600, ORGLA07G0155000, ORGLA07G0155300, ORGLA07G0156600, ORGLA07G0157600, ORGLA07G0160100, ORGLA07G0160600, ORGLA07G0160700,
ORGLA07G0161500, ORGLA07G0162400, ORGLA07G0163500, ORGLA07G0164500, ORGLA07G0166800, ORGLA07G0167400, ORGLA07G0167500, ORGLA07G0167600, ORGLA07G0168900, ORGLA07G0170100, ORGLA07G0174300, ORGLA07G0174400, ORGLA07G0175500, ORGLA07G0176000, ORGLA07G0176800, ORGLA07G0178400, ORGLA07G0179200, ORGLA07G0179500, ORGLA07G0181200, ORGLA07G0182100, ORGLA07G0184800, ORGLA07G0187600, ORGLA07G0189300, ORGLA07G0191600, ORGLA07G0192300,
ORGLA07G0192400, ORGLA07G0193800, ORGLA07G0194000, ORGLA07G0194600, ORGLA07G0196900, ORGLA07G0197400, ORGLA07G0199200, ORGLA07G0201400, ORGLA07G0203600, ORGLA07G0204900, ORGLA07G0207100, ORGLA07G0207600, ORGLA07G0208200, ORGLA07G0208500, ORGLA07G0209800, ORGLA07G0210500, ORGLA07G0210600, ORGLA07G0210700, ORGLA07G0211100, ORGLA07G0211400, ORGLA07G0215000, ORGLA07G0216300, ORGLA07G0216400, ORGLA07G0216600, ORGLA07G0217200,
ORGLA07G0219000, ORGLA07G0220400, ORGLA07G0220600, ORGLA07G0230300, ORGLA07G0230900, ORGLA07G0235500, ORGLA07G0236000, ORGLA07G0243400, ORGLA07G0244000, ORGLA07G0244900, ORGLA07G0245000, ORGLA07G0251400, ORGLA07G0252200, ORGLA07G0262900, ORGLA07G0263000, ORGLA07G0264100, ORGLA07G0264700, ORGLA07G0265900, ORGLA07G0266100, ORGLA07G0266300, ORGLA07G0267500, ORGLA07G0268300, ORGLA08G0000300, ORGLA08G0001900, ORGLA08G0003700,
ORGLA08G0005200, ORGLA08G0005800, ORGLA08G0006700, ORGLA08G0008100, ORGLA08G0015200, ORGLA08G0018600, ORGLA08G0018900, ORGLA08G0020300, ORGLA08G0020900, ORGLA08G0024400, ORGLA08G0025000, ORGLA08G0026200, ORGLA08G0027400, ORGLA08G0028300, ORGLA08G0030800, ORGLA08G0031000, ORGLA08G0032000, ORGLA08G0033100, ORGLA08G0040100, ORGLA08G0040200, ORGLA08G0041500, ORGLA08G0063100, ORGLA08G0066200, ORGLA08G0066700, ORGLA08G0069500,
ORGLA08G0073000, ORGLA08G0076200, ORGLA08G0077800, ORGLA08G0078100, ORGLA08G0081600, ORGLA08G0084000, ORGLA08G0088000, ORGLA08G0088200, ORGLA08G0092100, ORGLA08G0092500, ORGLA08G0107900, ORGLA08G0109100, ORGLA08G0111700, ORGLA08G0112200, ORGLA08G0112300, ORGLA08G0115100, ORGLA08G0122300, ORGLA08G0124600, ORGLA08G0129900, ORGLA08G0132700, ORGLA08G0135300, ORGLA08G0138700, ORGLA08G0138900, ORGLA08G0141100, ORGLA08G0142800,
ORGLA08G0145800, ORGLA08G0149600, ORGLA08G0153200, ORGLA08G0154900, ORGLA08G0155500, ORGLA08G0157600, ORGLA08G0157900, ORGLA08G0158700, ORGLA08G0165000, ORGLA08G0167500, ORGLA08G0167900, ORGLA08G0174600, ORGLA08G0174700, ORGLA08G0177900, ORGLA08G0178700, ORGLA08G0179400, ORGLA08G0181000, ORGLA08G0183000, ORGLA08G0187800, ORGLA08G0189300, ORGLA08G0189500, ORGLA08G0189800, ORGLA08G0193400, ORGLA08G0211300, ORGLA08G0211800,
ORGLA08G0216700, ORGLA08G0217200, ORGLA08G0218300, ORGLA08G0218400, ORGLA08G0218800, ORGLA08G0219000, ORGLA08G0219300, ORGLA08G0219600, ORGLA08G0220600, ORGLA08G0223900, ORGLA08G0225500, ORGLA08G0225700, ORGLA08G0226000, ORGLA08G0230800, ORGLA08G0231100, ORGLA08G0234300, ORGLA08G0235200, ORGLA09G0004000, ORGLA09G0005500, ORGLA09G0013800, ORGLA09G0014600, ORGLA09G0016600, ORGLA09G0018600, ORGLA09G0019000, ORGLA09G0020500
